L-lysine biosynthesis via AAA pathway in Candidatus Nitrosotenuis cloacae

Class: Amino-acid biosynthesis. Proteins placed by automatic annotation (unreviewed entries).

Sub-pathway: L-lysine from L-alpha-aminoadipate (Thermus route)
Step 2 of 5: [amino-group carrier protein]-L-2-aminoadipate 6-kinase (EC 2.7.2.17); [amino-group carrier protein]-L-glutamate 6-kinase (EC 2.7.2.19). Genes: lysZ (SU86_009070, A0A3G1B3P3)
  [amino-group carrier protein]-C-terminal-N-(1,4-dicarboxybutan-1-yl)-L-glutamine + ATP = [amino-group carrier protein]-C-terminal-N-(1-carboxy-5-phosphooxy-5-oxopentan-1-yl)-L-glutamine + ADP [RHEA:41944]
  [amino-group carrier protein]-C-terminal-gamma-(L-glutamyl)-L-glutamate + ATP = [amino-group carrier protein]-C-terminal-gamma-(5-phospho-L-glutamyl)-L-glutamate + ADP [RHEA:52632]
Step 3 of 5: [amino-group carrier protein]-6-phospho-L-2-aminoadipate reductase (EC 1.2.1.103); [amino-group carrier protein]-5-phospho-L-glutamate reductase (EC 1.2.1.106). Genes: lysY (SU86_009075, A0A3G1B4Z8)
  [amino-group carrier protein]-C-terminal-N-(1-carboxy-5-oxopentan-1-yl)-L-glutamine + phosphate + NADP(+) = [amino-group carrier protein]-C-terminal-N-(1-carboxy-5-phosphooxy-5-oxopentan-1-yl)-L-glutamine + NADPH + H(+) [RHEA:41948]
  [amino-group carrier protein]-C-terminal-gamma-(L-glutamyl-5-semialdehyde)-L-glutamate + phosphate + NADP(+) = [amino-group carrier protein]-C-terminal-gamma-(5-phospho-L-glutamyl)-L-glutamate + NADPH + H(+) [RHEA:52668]
Step 4 of 5: [amino group carrier protein]-gamma-(L-lysyl)-L-glutamate aminotransferase (EC 2.6.1.118); [amino-group carrier protein]-gamma-(L-ornithyl)-L-glutamate aminotransferase (EC 2.6.1.124). Genes: lysJ (SU86_009065, A0A3G1B4G0)
  [amino-group carrier protein]-C-terminal-gamma-(L-lysyl)-L-glutamate + 2-oxoglutarate = [amino-group carrier protein]-C-terminal-N-(1-carboxy-5-oxopentan-1-yl)-L-glutamine + L-glutamate [RHEA:41952]
  [amino-group carrier protein]-C-terminal-gamma-(L-ornithyl)-L-glutamate + 2-oxoglutarate = [amino-group carrier protein]-C-terminal-gamma-(L-glutamyl-5-semialdehyde)-L-glutamate + L-glutamate [RHEA:52672]
Step 5 of 5: [amino group carrier protein]-lysine hydrolase (EC 3.5.1.130); [amino group carrier protein]-ornithine hydrolase (EC 3.5.1.132). Genes: lysK (SU86_009040, A0A3G1B2X9)
  [amino-group carrier protein]-C-terminal-gamma-(L-lysyl)-L-glutamate + H2O = [amino-group carrier protein]-C-terminal-L-glutamate + L-lysine [RHEA:48684]
  [amino-group carrier protein]-C-terminal-gamma-(L-ornithyl)-L-glutamate + H2O = [amino-group carrier protein]-C-terminal-L-glutamate + L-ornithine [RHEA:52676]
